3-phenylpropanoate degradation in Mycobacterium shottsii

Class: Aromatic compound metabolism. Proteins placed by automatic annotation (unreviewed entries).

Member: 3-carboxyethylcatechol 2,3-dioxygenase (EC 1.13.11.16). Genes: mhpB (MSHO_57870, A0A7I7LLS2)
  3-(2,3-dihydroxyphenyl)propanoate + O2 = (2Z,4E)-2-hydroxy-6-oxonona-2,4-dienedioate + H(+) [RHEA:23840]
  (2E)-3-(2,3-dihydroxyphenyl)prop-2-enoate + O2 = (2Z,4E,7E)-2-hydroxy-6-oxonona-2,4,7-trienedioate + H(+) [RHEA:25054]
Member: 3-(3-hydroxy-phenyl)propanoic acid hydroxylase (EC 1.14.13.127). Genes: mhpA_2 (MSHO_57880, A0A7I7LM34)
  3-(3-hydroxyphenyl)propanoate + NADH + O2 + H(+) = 3-(2,3-dihydroxyphenyl)propanoate + NAD(+) + H2O [RHEA:24785]
  (2E)-3-(3-hydroxyphenyl)prop-2-enoate + NADH + O2 + H(+) = (2E)-3-(2,3-dihydroxyphenyl)prop-2-enoate + NAD(+) + H2O [RHEA:27846]
